Pathway: Nucleocytoplasmic transport - Setaria viridis (green foxtail)
KEGG pathway svs03013
Organism: Setaria viridis (green foxtail) (Eukaryotes > Plants > Monocots > Grass family)
Derived from the reference map by orthology, which does not show that the pathway is active here.
Only part of this genome's gene assignments is listed here.
Class: Genetic Information Processing > Translation

The exchange of molecules between the nucleus and cytoplasm is mediated through nuclear pore complexes (NPCs) embedded in the nuclear envelope. The NPC is composed of highly conserved, distinct structural modules: the inner pore ring, the cytoplasmic and nuclear rings as well as the cytoplasmic filaments and the nuclear basket. Nuclear transport receptors (e.g. importins and exportins) mediate translocation of cargos through the NPC. Cargo proteins harbouring a nuclear export signal (NES) bind to exportins and Ran-GTP to form an export complex in the nucleoplasm. Nuclear export of bulk mRNA is provided by the non-karyopherin transport proteins TAP-p15 in a Ran-GTP-independent manner. Several EJC factors are known to function in mRNA export.

## Genes
  117837808: elongation factor 1-alpha [K03231]
  117837809: elongation factor 1-alpha [K03231]
  117842510: elongation factor 1-alpha-like isoform X1 [K03231]
  117847179: elongation factor 1-alpha-like [K03231]
  117847180: elongation factor 1-alpha-like [K03231]
  117849606: elongation factor 1-alpha-like [K03231]
  117849607: elongation factor 1-alpha-like [K03231]
  117850313: elongation factor 1-alpha [K03231]
  117850314: elongation factor 1-alpha [K03231]
  117852377: uncharacterized protein LOC117852377 isoform X1 [K03231]
  117848190: GTP-binding nuclear protein Ran-2 [K07936]
  117851723: GTP-binding nuclear protein Ran-3 [K07936]
  117857018: GTP-binding nuclear protein Ran-2-like [K07936]
  117857540: GTP-binding nuclear protein Ran-1 [K07936]
  117837589: nuclear-pore anchor isoform X1 [K09291]
  117838915: SUMO-conjugating enzyme SCE1 [K10577]
  117841030: SUMO-conjugating enzyme SCE1-like [K10577]
  117862795: SUMO-conjugating enzyme SCE1-like [K10577]
  117863275: SUMO-conjugating enzyme SCE1-like [K10577]
  117848961: DEAD-box ATP-dependent RNA helicase 15-like [K12812; EC 5.6.2.7]
  117855077: DEAD-box ATP-dependent RNA helicase 15 [K12812; EC 5.6.2.7]
  117838034: apoptotic chromatin condensation inducer in the nucleus [K12875]
  117845226: uncharacterized protein LOC117845226 isoform X1 [K12875]
  117835110: RNA-binding protein Y14B-like [K12876]
  117848734: RNA-binding protein Y14A-like [K12876]
  117858055: RNA-binding protein Y14A-like [K12876]
  117846043: protein mago nashi homolog 2-like [K12877]
  117860957: protein mago nashi homolog 1 [K12877]
  117839290: THO complex subunit 1 [K12878]
  117857281: THO complex subunit 2 [K12879]
  117843767: THO complex subunit 3 isoform X1 [K12880]
  117838407: THO complex subunit 4A-like [K12881]
  117846493: THO complex subunit 4B-like [K12881]
  117852621: THO complex subunit 4D-like isoform X1 [K12881]
  117853152: THO complex subunit 4A-like isoform X1 [K12881]
  117862147: THO complex subunit 4D-like isoform X1 [K12881]
  117839301: LOW QUALITY PROTEIN: nuclear cap-binding protein subunit 1 [K12882]
  117841745: nuclear cap-binding protein subunit 2 [K12883]
  117841687: eukaryotic initiation factor 4A-III homolog B [K13025; EC 5.6.2.7]
  117836152: pinin [K13114]
  117858176: snurportin-1 [K13151]
  117837368: serine/arginine repetitive matrix protein 1 [K13171]
  117839355: THO complex subunit 5A-like isoform X1 [K13174]
  117843747: THO complex subunit 6 [K13175]
  117838206: THO complex subunit 7B-like isoform X1 [K13176]
  117838751: THO complex subunit 7B-like [K13176]
  117855604: THO complex subunit 7B-like [K13176]
  117843531: protein transport protein SEC13 homolog B-like [K14004]
  117844879: protein transport protein SEC13 homolog B-like [K14004]
  117855992: protein transport protein SEC13 homolog B-like [K14004]
  117844931: exportin-T [K14288]
  117856796: exportin-5 [K14289]
  117840896: protein EXPORTIN 1A-like [K14290]
  117844650: protein EXPORTIN 1A-like [K14290]
  117858007: phosphorylated adapter RNA export protein [K14291]
  117840725: partner of Y14 and mago isoform X1 [K14294]
  117834745: nuclear pore complex protein NUP98A-like isoform X1 [K14297]
  117835957: nuclear pore complex protein NUP96-like [K14297]
  117845103: nuclear pore complex protein NUP98A-like isoform X1 [K14297]
  117855614: nuclear pore complex protein NUP96-like [K14297]
  117863483: nuclear pore complex protein NUP98A-like isoform X1 [K14297]
  117850250: protein RAE1-like [K14298]
  117859257: protein RAE1-like [K14298]
  117856914: protein SEH1 [K14299]
  117837770: nuclear pore complex protein NUP133 isoform X1 [K14300]
  117833326: nuclear pore complex protein NUP107 isoform X1 [K14301]
  117864516: nuclear pore complex protein NUP160 [K14303]
  117858154: nuclear pore complex protein NUP85 [K14304]
  117855243: nuclear pore complex protein NUP62 isoform X1 [K14306]
  117838926: nuclear pore complex protein NUP58-like [K14307]
  117843574: nuclear pore complex protein NUP58 [K14307]
  117843840: nuclear pore complex protein NUP54 isoform X1 [K14308]
  117836507: nuclear pore complex protein NUP93A-like [K14309]
  117844184: nuclear pore complex protein NUP205 isoform X1 [K14310]
  117835014: uncharacterized protein LOC117835014 isoform X1 [K14311]
  117837637: nuclear pore complex protein NUP155-like [K14312]
  117863913: nuclear pore complex protein NUP155-like [K14312]
  117849880: nuclear pore complex protein NUP35 isoform X1 [K14313]
  117858284: nuclear pore complex protein NUP35-like [K14313]
  117846045: nuclear pore complex protein GP210 isoform X1 [K14314]
  117833132: uncharacterized protein LOC117833132 [K14315]
  117843805: nuclear pore complex protein NUP214 [K14317]
  117865634: nuclear pore complex protein NUP88 [K14318]
  117839168: RAN GTPase-activating protein 1-like [K14319]
  117846963: RAN GTPase-activating protein 2-like [K14319]
  117857674: RAN GTPase-activating protein 2-like [K14319]
  117833300: aladin-like [K14320]
  117863457: aladin-like [K14320]
  117851213: zinc finger CCCH domain-containing protein 46 [K14321]
  117837524: histone deacetylase complex subunit SAP18 [K14324]
  117856958: serine/arginine-rich splicing factor SR45 [K14325]
  117844895: regulator of nonsense transcripts 1 homolog [K14326; EC 5.6.2.5, 5.6.2.3]
  117863302: regulator of nonsense transcripts UPF2 [K14327]
  117865205: regulator of nonsense transcripts UPF2-like isoform X1 [K14327]
  117863929: regulator of nonsense transcripts UPF3 [K14328]
  117856703: importin subunit alpha-2 [K15042]
  117840732: exportin-2 (importin alpha re-exporter) [K18423]
  117851886: exportin-7-A isoform X1 [K18460]
  117838174: DEAD-box ATP-dependent RNA helicase 38 [K18655; EC 5.6.2.7]
  117860145: protein GLE1 isoform X1 [K18723]
  117848964: transportin-1 [K18752]
  117838355: importin-4 [K20221]
  117838399: uncharacterized protein [K20222]
  117863816: importin-9 [K20224]
  117845029: importin-11 [K25201]
  117837382: exportin-4 [K25203]
